MapMan bin: Cell cycle organisation > mitosis and meiosis > meiotic recombination > meiotic crossover > class I interference-sensitive crossover pathway > transverse filament protein of synaptonemal complex (ZYP1/ZIP1)
Species: Gossypium hirsutum
Database: MapMan bin assignment (PLAZA 5.0)
Identifier: 13.3.5.5.1.3
Parent bin: Cell cycle organisation > mitosis and meiosis > meiotic recombination > meiotic crossover > class I interference-sensitive crossover pathway

Genes assigned to this bin (2):
- Gohir.A05G226500
- Gohir.D05G229200
